Organism: Brevibacillus panacihumi W25. Proteins placed by automatic annotation (unreviewed entries).

Sub-pathway: 4-methyl-5-(2-phosphoethyl)-thiazole from 5-(2-hydroxyethyl)-4-methylthiazole
Step 1 of 1: hydroxyethylthiazole kinase (EC 2.7.1.50). Genes: thiM (T458_18260, V6M2N2)
  5-(2-hydroxyethyl)-4-methylthiazole + ATP = 4-methyl-5-(2-phosphooxyethyl)-thiazole + ADP + H(+) [RHEA:24212]

Sub-pathway: thiamine phosphate from 4-amino-2-methyl-5-diphosphomethylpyrimidine and 4-methyl-5-(2-phosphoethyl)-thiazole
Step 1 of 1: thiamine phosphate synthase (EC 2.5.1.3). Genes: thiE (T458_15415, V6M115)
  4-methyl-5-(2-phosphooxyethyl)-thiazole + 4-amino-2-methyl-5-(diphosphooxymethyl)pyrimidine + H(+) = thiamine phosphate + diphosphate [RHEA:22328]
  2-(2-carboxy-4-methylthiazol-5-yl)ethyl phosphate + 4-amino-2-methyl-5-(diphosphooxymethyl)pyrimidine + 2 H(+) = thiamine phosphate + CO2 + diphosphate [RHEA:47848]
  2-[(2R,5Z)-2-carboxy-4-methylthiazol-5(2H)-ylidene]ethyl phosphate + 4-amino-2-methyl-5-(diphosphooxymethyl)pyrimidine + 2 H(+) = thiamine phosphate + CO2 + diphosphate [RHEA:47844]
Step 1 of 1: thiamine phosphate synthase (EC 2.5.1.3). Genes: thiE (T458_15420, V6M1Y0)
  2-(2-carboxy-4-methylthiazol-5-yl)ethyl phosphate + 4-amino-2-methyl-5-(diphosphooxymethyl)pyrimidine + 2 H(+) = thiamine phosphate + CO2 + diphosphate [RHEA:47848]
  2-[(2R,5Z)-2-carboxy-4-methylthiazol-5(2H)-ylidene]ethyl phosphate + 4-amino-2-methyl-5-(diphosphooxymethyl)pyrimidine + 2 H(+) = thiamine phosphate + CO2 + diphosphate [RHEA:47844]
  4-methyl-5-(2-phosphooxyethyl)-thiazole + 4-amino-2-methyl-5-(diphosphooxymethyl)pyrimidine + H(+) = thiamine phosphate + diphosphate [RHEA:22328]

Sub-pathway: thiamine diphosphate from thiamine phosphate
Step 1 of 1: thiamine-phosphate kinase (EC 2.7.4.16). Genes: thiL (T458_13865, V6MG51)
  thiamine phosphate + ATP = thiamine diphosphate + ADP [RHEA:15913]

Not placed at a step:
Member: glycine oxidase (EC 1.4.3.19). Genes: T458_11960 (V6MFF4)
  glycine + O2 + H2O = glyoxylate + H2O2 + NH4(+) [RHEA:11532]
Member: tRNA uracil 4-sulfurtransferase (EC 2.8.1.4). Genes: thiI (T458_19420, V6M3A2)
  [ThiI sulfur-carrier protein]-S-sulfanyl-L-cysteine + a uridine in tRNA + 2 reduced [2Fe-2S]-[ferredoxin] + ATP + H(+) = [ThiI sulfur-carrier protein]-L-cysteine + a 4-thiouridine in tRNA + 2 oxidized [2Fe-2S]-[ferredoxin] + AMP + diphosphate [RHEA:24176]
  [ThiS sulfur-carrier protein]-C-terminal Gly-Gly-AMP + S-sulfanyl-L-cysteinyl-[cysteine desulfurase] + AH2 = [ThiS sulfur-carrier protein]-C-terminal-Gly-aminoethanethioate + L-cysteinyl-[cysteine desulfurase] + A + AMP + 2 H(+) [RHEA:43340]
Member: thiazole synthase (EC 2.8.1.10). Genes: thiG (T458_15175, V6M0X5)
  [ThiS sulfur-carrier protein]-C-terminal-Gly-aminoethanethioate + 2-iminoacetate + 1-deoxy-D-xylulose 5-phosphate = [ThiS sulfur-carrier protein]-C-terminal Gly-Gly + 2-[(2R,5Z)-2-carboxy-4-methylthiazol-5(2H)-ylidene]ethyl phosphate + 2 H2O + H(+) [RHEA:26297]
Member: aminopyrimidine aminohydrolase (EC 3.5.99.2). Genes: T458_15165 (V6M121)
  4-amino-5-aminomethyl-2-methylpyrimidine + H2O = 4-amino-5-hydroxymethyl-2-methylpyrimidine + NH4(+) [RHEA:31799]
  thiamine + H2O = 5-(2-hydroxyethyl)-4-methylthiazole + 4-amino-5-hydroxymethyl-2-methylpyrimidine + H(+) [RHEA:17509]

Pathway: thiamine diphosphate biosynthesis (cofactor biosynthesis) in Brevibacillus panacihumi W25.
